A KEGG organism pathway
Organism: Charadrius vociferus (killdeer) (Eukaryotes > Animals > Birds > other Neoaves)
Derived from the reference map by orthology, which does not show that the pathway is active here.

[Interactions and regulation (reference wiring, genes placed by orthology)]
  SEC13/SEC31B/SEC31A binds SEC23A group (SEC23A, SEC23B, SEC24C, SEC24A, SEC24D, SEC24B) and SAR1B/SAR1A.
  ERO1A/ERO1B activates P4HB group (P4HB, PDIA4, PDIA6, ERP29, TXNDC5).
  104283125 [BCAP31] binds the complex of SSR1/SSR2/SSR3 + SEC61A2 group (SEC61A2, SEC61A1, SEC61B, SEC61G).
  UBXN4 group (UBXN4, UBXN2A, UBXN6, NSFL1C) binds VCP/104292231 [VCP].
  NPLOC4 binds VCP/104292231 [VCP] and UFD1.
  EIF2AK3 phosphorylates EIF2S1.
  EIF2AK3 activates NFE2L2.
  EIF2S1 activates ATF4.
  ATF4 activates DDIT3.
  NFE2L2 activates DDIT3.
  WFS1 inhibits ATF6.
  ATF6 activates DDIT3.
  ERN1/ERN2 activates TRAF2 and XBP1.
  TRAF2 activates MAP3K5.
  XBP1 activates DDIT3.
  BAK1 activates CAPN11/CAPN1/CAPN2.

[Genes]
  SEC61A2 (104284651): LOW QUALITY PROTEIN: protein transport protein Sec61 subunit alpha isoform 2 [K10956]
  SEC61A1 (104290735): protein transport protein Sec61 subunit alpha isoform 1 [K10956]
  SEC61B (104287207): protein transport protein Sec61 subunit beta [K09481]
  SEC61G (104290328): protein transport protein Sec61 subunit gamma [K07342]
  SEC62 (104285917): translocation protein SEC62 [K12275]
  SEC63 (104294277): translocation protein SEC63 homolog [K09540]
  RPN1 (104291208): dolichyl-diphosphooligosaccharide--protein glycosyltransferase subunit 1 [K12666]
  RPN2 (104285250): dolichyl-diphosphooligosaccharide--protein glycosyltransferase subunit 2 [K12667]
  DAD1 (104289564): dolichyl-diphosphooligosaccharide--protein glycosyltransferase subunit DAD1 [K12668]
  DDOST (104289413): dolichyl-diphosphooligosaccharide--protein glycosyltransferase 48 kDa subunit [K12670]
  STT3B (104292569): dolichyl-diphosphooligosaccharide--protein glycosyltransferase subunit STT3B [K07151; EC 2.4.99.18]
  104293094: dolichyl-diphosphooligosaccharide--protein glycosyltransferase subunit STT3A [K07151; EC 2.4.99.18]
  MAGT1 (104291480): magnesium transporter protein 1 [K19478]
  TUSC3 (104286449): tumor suppressor candidate 3 [K19478]
  OSTC (104286845): oligosaccharyltransferase complex subunit OSTC [K26501]
  CKAP4 (104286912): cytoskeleton-associated protein 4 [K13999]
  RRBP1 (104295125): ribosome-binding protein 1 [K14000]
  SIL1 (104282611): nucleotide exchange factor SIL1 [K14001]
  HYOU1 (104281508): LOW QUALITY PROTEIN: hypoxia up-regulated protein 1 [K09486]
  HSPA5 (104292935): 78 kDa glucose-regulated protein [K09490; EC 5.6.1.10]
  DNAJB11 (104288555): dnaJ homolog subfamily B member 11 [K09517]
  DNAJC1 (104288355): dnaJ homolog subfamily C member 1 [K09521]
  DNAJC3 (104292522): dnaJ homolog subfamily C member 3 [K09523]
  DNAJC10 (104288030): dnaJ homolog subfamily C member 10 [K09530; EC 1.8.4.-]
  HSP90B1 (104288594): endoplasmin [K09487]
  CANX (104293107): calnexin [K08054]
  PDIA3 (104285778): protein disulfide-isomerase A3 [K08056; EC 5.3.4.1]
  MAN1A2 (104293152): mannosyl-oligosaccharide 1,2-alpha-mannosidase IB [K01230; EC 3.2.1.113]
  MAN1C1 (104283941): mannosyl-oligosaccharide 1,2-alpha-mannosidase IC [K01230; EC 3.2.1.113]
  MAN1A1 (104284774): mannosyl-oligosaccharide 1,2-alpha-mannosidase IA [K01230; EC 3.2.1.113]
  MAN1B1 (104291065): endoplasmic reticulum mannosyl-oligosaccharide 1,2-alpha-mannosidase [K23741; EC 3.2.1.209]
  LMAN2 (104293810): vesicular integral-membrane protein VIP36 [K10082]
  LMAN1 (104283829): protein ERGIC-53 [K10080]
  SAR1B (104291657): GTP-binding protein SAR1b [K07953; EC 3.6.5.-]
  SAR1A (104291671): GTP-binding protein SAR1a [K07953; EC 3.6.5.-]
  SEC13 (104284526): protein SEC13 homolog [K14004]
  SEC31B (104289741): protein transport protein Sec31B isoform X1 [K14005]
  SEC31A (104288703): protein transport protein Sec31A isoform X1 [K14005]
  SEC23A (104288192): protein transport protein Sec23A [K14006]
  SEC23B (104295117): protein transport protein Sec23B isoform X1 [K14006]
  SEC24C (104289761): protein transport protein Sec24C isoform X1 [K14007]
  SEC24A (104291667): protein transport protein Sec24A [K14007]
  SEC24D (104288997): protein transport protein Sec24D [K14007]
  SEC24B (104286874): protein transport protein Sec24B [K14007]
  UGGT2 (104292531): UDP-glucose:glycoprotein glucosyltransferase 2 [K11718; EC 2.4.1.-]
  UGGT1 (104282332): UDP-glucose:glycoprotein glucosyltransferase 1 [K11718; EC 2.4.1.-]
  EDEM1 (104284518): ER degradation-enhancing alpha-mannosidase-like protein 1 [K10084]
  EDEM2 (104292678): ER degradation-enhancing alpha-mannosidase-like protein 2 [K10085]
  EDEM3 (104285939): ER degradation-enhancing alpha-mannosidase-like protein 3 [K10086]
  P4HB (104283136): protein disulfide-isomerase [K09580; EC 5.3.4.1]
  PDIA4 (104295313): protein disulfide-isomerase A4 [K09582; EC 5.3.4.1]
  PDIA6 (104290650): protein disulfide-isomerase A6 [K09584; EC 5.3.4.1]
  ERP29 (104282284): endoplasmic reticulum resident protein 29 [K09586]
  TXNDC5 (104286782): thioredoxin domain-containing protein 5 isoform X1 [K13984; EC 5.3.4.1]
  ERO1A (104294352): ERO1-like protein alpha [K10950; EC 1.8.4.-]
  ERO1B (104287256): ERO1-like protein beta [K10976; EC 1.8.4.-]
  ERLEC1 (104287366): LOW QUALITY PROTEIN: endoplasmic reticulum lectin 1 [K14008]
  SSR1 (104286781): translocon-associated protein subunit alpha [K13249]
  SSR2 (104292235): translocon-associated protein subunit beta [K13250]
  SSR3 (104285954): translocon-associated protein subunit gamma [K13251]
  104283125: B-cell receptor-associated protein 31-like [K14009]
  TRAM1 (104294903): translocating chain-associated membrane protein 1 [K14010]
  DERL1 (104282906): derlin-1 [K11519]
  DERL2 (104286578): derlin-2 [K13989]
  DERL3 (104293713): derlin-3 [K13989]
  UBXN4 (104287959): UBX domain-containing protein 4 [K24348]
  UBXN2A (104286691): UBX domain-containing protein 2A [K24349]
  UBXN6 (104295792): UBX domain-containing protein 6 [K14011]
  NSFL1C (104294005): NSFL1 cofactor p47 [K14012]
  VCP (104290626): transitional endoplasmic reticulum ATPase [K13525]
  104292231: transitional endoplasmic reticulum ATPase [K13525]
  NPLOC4 (104284778): nuclear protein localization protein 4 homolog [K14015]
  UFD1 (104289210): ubiquitin fusion degradation protein 1 homolog [K14016]
  HSPA8 (104291538): heat shock cognate 71 kDa protein isoform X1 [K03283]
  DNAJA1 (104282553): dnaJ homolog subfamily A member 1 [K09502]
  DNAJA2 (104294486): LOW QUALITY PROTEIN: dnaJ homolog subfamily A member 2 [K09503]
  DNAJB2 (104285428): dnaJ homolog subfamily B member 2 [K09508]
  DNAJB12 (104295958): dnaJ homolog subfamily B member 12 [K09518]
  104286929: LOW QUALITY PROTEIN: cysteine string protein-like [K09525]
  DNAJC5 (104293884): dnaJ homolog subfamily C member 5 [K09525]
  HSP90AA1 (104291797): heat shock protein HSP 90-alpha [K04079]
  HSP90AB1 (104282329): heat shock protein HSP 90-beta isoform X1 [K04079]
  HSPA4L (104292104): heat shock 70 kDa protein 4L isoform X1 [K09485]
  HSPH1 (104284498): heat shock protein 105 kDa isoform X1 [K09485]
  BAG1 (104286802): BAG family molecular chaperone regulator 1 [K09555]
  BAG2 (104281795): BAG family molecular chaperone regulator 2 [K09556]
  CRYAA (104292034): alpha-crystallin A chain [K09541]
  CRYAB (104284155): alpha-crystallin B chain [K09542]
  YOD1 (104289336): ubiquitin thioesterase OTU1 [K13719; EC 3.1.2.-]
  PLAA (104296050): phospholipase A-2-activating protein [K14018]
  RAD23B (104289678): UV excision repair protein RAD23 homolog B [K10839]
  UBQLN1 (104291291): ubiquilin-1 [K04523]
  UBQLN4 (104291360): ubiquilin-4 [K04523]
  104293277: ubiquilin-1-like [K04523]
  104286897: ubiquilin-2-like [K04523]
  NGLY1 (104283919): peptide-N(4)-(N-acetyl-beta- glucosaminyl)asparagine amidase [K01456; EC 3.5.1.52]
  ATXN3 (104295321): ataxin-3 isoform X1 [K11863; EC 3.4.22.-]
  UBE4B (104290464): ubiquitin conjugation factor E4 B [K10597; EC 2.3.2.27]
  EIF2AK3 (104284250): eukaryotic translation initiation factor 2-alpha kinase 3 [K08860; EC 2.7.11.1]
  EIF2S1 (104285083): eukaryotic translation initiation factor 2 subunit 1 [K03237]
  NFE2L2 (104294859): nuclear factor erythroid 2-related factor 2 isoform X1 [K05638]
  ATF4 (104288368): cyclic AMP-dependent transcription factor ATF-4 [K04374]
  DDIT3 (104292332): DNA damage-inducible transcript 3 protein [K04452]
  ATF6 (104293311): LOW QUALITY PROTEIN: cyclic AMP-dependent transcription factor ATF-6 alpha [K09054]
  WFS1 (104291317): wolframin [K14020]
  MBTPS1 (104290422): membrane-bound transcription factor site-1 protease [K08653; EC 3.4.21.112]
  MBTPS2 (104293589): membrane-bound transcription factor site-2 protease [K07765; EC 3.4.24.85]
  XBP1 (104289439): LOW QUALITY PROTEIN: X-box-binding protein 1 [K09027]
  ERN1 (104295085): serine/threonine-protein kinase/endoribonuclease IRE1 [K08852; EC 2.7.11.1, 3.1.26.-]
  ERN2 (104295438): serine/threonine-protein kinase/endoribonuclease IRE2 [K08852; EC 2.7.11.1, 3.1.26.-]
  TRAF2 (104291072): TNF receptor-associated factor 2 [K03173; EC 2.3.2.27]
  MAP3K5 (104284018): mitogen-activated protein kinase kinase kinase 5 [K04426; EC 2.7.11.25]
  MAPK10 (104285473): mitogen-activated protein kinase 10 isoform X1 [K04440; EC 2.7.11.24]
  MAPK8 (104289724): mitogen-activated protein kinase 8 isoform X1 [K04440; EC 2.7.11.24]
  MAPK9 (104293102): mitogen-activated protein kinase 9 isoform X1 [K04440; EC 2.7.11.24]
  BAK1 (104289375): bcl-2 homologous antagonist/killer [K14021]
  CAPN11 (104282327): LOW QUALITY PROTEIN: calpain-11 [K01367; EC 3.4.22.52]
  CAPN1 (104290836): LOW QUALITY PROTEIN: calpain-1 catalytic subunit [K01367; EC 3.4.22.52]
  CAPN2 (104294692): calpain-2 catalytic subunit [K03853; EC 3.4.22.53]
  MARCHF6 (104285348): E3 ubiquitin-protein ligase MARCH6 [K10661; EC 2.3.2.27]
  UBE2J1 (104288665): ubiquitin-conjugating enzyme E2 J1 [K10578; EC 2.3.2.23]
  UBE2J2 (104290483): ubiquitin-conjugating enzyme E2 J2 isoform X1 [K04554; EC 2.3.2.23]
  UBE2G1 (104286573): ubiquitin-conjugating enzyme E2 G1 [K10575; EC 2.3.2.23]
  UBE2G2 (104293565): ubiquitin-conjugating enzyme E2 G2 [K04555; EC 2.3.2.23]
  SYVN1 (104283355): E3 ubiquitin-protein ligase synoviolin [K10601; EC 2.3.2.27]
  RNF185 (104289618): E3 ubiquitin-protein ligase RNF185 isoform X1 [K10666; EC 2.3.2.27]
  SELENOS (104288689): selenoprotein S [K14025]
  SEL1L (104296068): protein sel-1 homolog 1 [K14026]
  HERPUD1 (104294832): homocysteine-responsive endoplasmic reticulum-resident ubiquitin-like domain member 1 protein [K14027]
  AMFR (104290354): E3 ubiquitin-protein ligase AMFR [K10636; EC 2.3.2.36]
  104287994: LOW QUALITY PROTEIN: STIP1 homology and U box-containing protein 1-like [K09561; EC 2.3.2.27]
  UBE2D2 (104291457): ubiquitin-conjugating enzyme E2 D2 [K06689; EC 2.3.2.23]
  UBE2D3 (104286861): ubiquitin-conjugating enzyme E2 D3 isoform X1 [K06689; EC 2.3.2.23]
  UBE2D1 (104286986): ubiquitin-conjugating enzyme E2 D1 isoform X1 [K06689; EC 2.3.2.23]
  PRKN (104287023): E3 ubiquitin-protein ligase parkin [K04556; EC 2.3.2.31]
  CUL1 (104295307): cullin-1 [K03347]
  SKP1 (104291610): S-phase kinase-associated protein 1 [K03094]
  FBXO2 (104290530): F-box only protein 2 [K10099]
  104290529: F-box only protein 6-like [K10100]

This pathway is Protein processing in endoplasmic reticulum - Charadrius vociferus (killdeer).
KEGG pathway cvf04141
Class: Genetic Information Processing > Folding, sorting and degradation
